One subsystem of Pantoea.stewartii_2_model (LanCong07/maize), a genome-scale metabolic model of Pantoea stewartii: 6 reactions.
The model file names no subsystems; reactions are grouped by the subsystem or pathway that their identifiers have in BiGG, VMH, KEGG or MetaCyc, so a group may be only a fragment of its pathway.

- H2O + H+ + Met L ala L C8H16N2O3S <=> L-Alanine + L-Methionine in the cytosol. Aminopeptidase, no gene assigned.
- Ala-L-Thr-L + H2O <=> L-Alanine + L-Threonine in the cytosol. Aminopeptidase, no gene assigned.
- H2O + Lysine-glutamine-glycine tripeptide => L-Glutamate + Glycine + L-Lysine in the cytosol. Aminopeptidase, no gene assigned.
- Glycine-glycine-glutamine tripeptide + H2O => L-Glutamine + 2 Glycine in the cytosol. Aminopeptidase, no gene assigned.
- H2O + Serine-glutamine-glycine tripeptide => L-Glutamate + Glycine + L-Serine in the cytosol. Aminopeptidase, no gene assigned.
- S-Adenosyl-L-homocysteine + H+ + 5 Methyltetrahydropteroyltri L glutamate C25H36N8O12 <=> S-Adenosyl-L-methionine + Tetrahydropteroyltri L glutamate C24H34N8O12 in the cytosol. 5-methyltetrahydropteroyltriglutamate methyltransferase, no gene assigned.

Subsystem: Amino Acid Metabolism